Benzoate degradation in unclassified Clostridium (metagenomic species pangenome msp_1601)
Subsystem of Gut microbiome atlas model msp_1601, a genome-scale metabolic model of unclassified Clostridium (metagenomic species pangenome msp_1601). It holds 3 reactions.
The model file names no subsystems; reactions are grouped by the subsystem or pathway that their identifiers have in BiGG, VMH, KEGG or MetaCyc, so a group may be only a fragment of its pathway.

1. (S)-3-Hydroxybutanoyl-CoA:NADP+ oxidoreductase (rxn01452), EC 1.1.1.157
   NADPH + H+ + Acetoacetyl-CoA -> NADP + (S)-3-Hydroxybutyryl-CoA  (cytosol)

2. 4-Carboxymuconolactone carboxy-lyase (rxn02483), EC 4.1.1.44
   H+ + 4-Carboxymuconolactone <-> CO2 + 3-oxoadipate-enol-lactone  (cytosol)

3. 4-Carboxymethylbut-3-en-4-olide enol-lactonohydrolase (rxn02144), EC 3.1.1.24
   H2O + 3-oxoadipate-enol-lactone -> H+ + 3-Oxoadipate  (cytosol)